# Histidine metabolism - Populus trichocarpa (black cottonwood)
KEGG pathway pop00340
Organism: Populus trichocarpa (black cottonwood) (Eukaryotes > Plants > Eudicots > Willow family)
Derived from the reference map by orthology, which does not show that the pathway is active here.
Class: Metabolism > Amino acid metabolism

[Histidine biosynthesis, PRPP => histidine (module M00026, complete in this genome)]
1. 5-Phospho-alpha-D-ribose 1-diphosphate <=> 1-(5-Phospho-D-ribosyl)-ATP. 1-(5-Phospho-D-ribosyl)-ATP + Diphosphate <=> ATP + 5-Phospho-alpha-D-ribose 1-diphosphate (R01071, EC 2.4.2.17). Catalysed by ATP phosphoribosyltransferase: 18098303, 7455230.
2. 1-(5-Phospho-D-ribosyl)-ATP => Phosphoribosyl-AMP. 1-(5-Phospho-D-ribosyl)-ATP + H2O <=> Phosphoribosyl-AMP + Diphosphate (R04035, EC 3.6.1.31). Catalysed by phosphoribosyl-AMP cyclohydrolase / phosphoribosyl-ATP pyrophosphohydrolase: 18095493.
3. Phosphoribosyl-AMP => 5-(5-Phospho-D-ribosylaminoformimino)-1-(5-phosphoribosyl)-imidazole-4-carboxamide. Phosphoribosyl-AMP + H2O <=> 5-(5-Phospho-D-ribosylaminoformimino)-1-(5-phosphoribosyl)-imidazole-4-carboxamide (R04037, EC 3.5.4.19). Catalysed by phosphoribosyl-AMP cyclohydrolase / phosphoribosyl-ATP pyrophosphohydrolase: 18095493.
4. 5-(5-Phospho-D-ribosylaminoformimino)-1-(5-phosphoribosyl)-imidazole-4-carboxamide <=> N-(5'-Phospho-D-1'-ribulosylformimino)-5-amino-1-(5''-phospho-D-ribosyl)-4-imidazolecarboxamide (R04640, EC 5.3.1.16). Catalysed by phosphoribosylformimino-5-aminoimidazole carboxamide ribotide isomerase: 18099389, 7487374.
5. N-(5'-Phospho-D-1'-ribulosylformimino)-5-amino-1-(5''-phospho-D-ribosyl)-4-imidazolecarboxamide => D-erythro-1-(Imidazol-4-yl)glycerol 3-phosphate. N-(5'-Phospho-D-1'-ribulosylformimino)-5-amino-1-(5''-phospho-D-ribosyl)-4-imidazolecarboxamide + L-Glutamine <=> D-erythro-1-(Imidazol-4-yl)glycerol 3-phosphate + 1-(5'-Phosphoribosyl)-5-amino-4-imidazolecarboxamide + L-Glutamate (R04558, EC 4.3.2.10). Catalysed by imidazole glycerol-phosphate synthase: 7463852, 7482280.
6. D-erythro-1-(Imidazol-4-yl)glycerol 3-phosphate => 3-(Imidazol-4-yl)-2-oxopropyl phosphate. D-erythro-1-(Imidazol-4-yl)glycerol 3-phosphate <=> 3-(Imidazol-4-yl)-2-oxopropyl phosphate + H2O (R03457, EC 4.2.1.19). Catalysed by imidazoleglycerol-phosphate dehydratase: 18101552, 7474209.
7. 3-(Imidazol-4-yl)-2-oxopropyl phosphate <=> L-Histidinol phosphate. L-Histidinol phosphate + 2-Oxoglutarate <=> 3-(Imidazol-4-yl)-2-oxopropyl phosphate + L-Glutamate (R03243, EC 2.6.1.9). Catalysed by histidinol-phosphate aminotransferase: 18104467.
8. L-Histidinol phosphate => L-Histidinol. L-Histidinol phosphate + H2O <=> L-Histidinol + Orthophosphate (R03013, EC 3.1.3.15). Catalysed by inositol-phosphate phosphatase / L-galactose 1-phosphate phosphatase / histidinol-phosphatase: 7464008.
9. L-Histidinol => L-Histidinal. L-Histidinol + NAD+ <=> L-Histidinal + NADH + H+ (R03012, EC 1.1.1.23). Catalysed by histidinol dehydrogenase: 18103517, 7480422.
10. L-Histidinal => L-Histidine. L-Histidinal + H2O + NAD+ <=> L-Histidine + NADH + H+ (R01163, EC 1.1.1.23). Catalysed by histidinol dehydrogenase: 18103517, 7480422.

[Further reactions]
Imidazole-4-acetaldehyde => Imidazole-4-acetate. Imidazole-4-acetaldehyde + NAD+ + H2O <=> Imidazole-4-acetate + NADH + H+ (R04065, EC 1.2.1.3). Catalysed by aldehyde dehydrogenase (NAD+): 18095692, 7453761, 7460961, 7466457, 7479170, 7480051, 7480157, 7481430, 7483487; aldehyde dehydrogenase family 7 member A1: 7475079, 7477690.
Carnosine => beta-Alanyl-N(pi)-methyl-L-histidine. S-Adenosyl-L-methionine + Carnosine <=> S-Adenosyl-L-homocysteine + beta-Alanyl-N(pi)-methyl-L-histidine (R02144, EC 2.1.1.22). Catalysed by carnosine N-methyltransferase: 18106070, 18108991, 7495643.

[Compounds on the reference map, across all species]
L-Glutamate; 2-Oxoglutarate; L-Aspartate; 5-Phospho-alpha-D-ribose 1-diphosphate; L-Histidine; Carnosine; Histamine; N-Formimino-L-glutamate; Urocanate; L-Histidinol; N-Formyl-L-aspartate; N-Formyl-L-glutamate; L-Histidinol phosphate; N(pi)-Methyl-L-histidine; beta-Alanyl-N(pi)-methyl-L-histidine; 3-(Imidazol-4-yl)-2-oxopropyl phosphate; L-Histidinal; 1-(5-Phospho-D-ribosyl)-ATP; Phosphoribosyl-AMP; Imidazole-4-acetate; Imidazol-5-yl-pyruvate; N-Formimino-L-aspartate; 4-Imidazolone-5-propanoate; 1-(5-Phosphoribosyl)imidazole-4-acetate; D-erythro-1-(Imidazol-4-yl)glycerol 3-phosphate; 1-(5'-Phosphoribosyl)-5-amino-4-imidazolecarboxamide; 5-(5-Phospho-D-ribosylaminoformimino)-1-(5-phosphoribosyl)-imidazole-4-carboxamide; N-(5'-Phospho-D-1'-ribulosylformimino)-5-amino-1-(5''-phospho-D-ribosyl)-4-imidazolecarboxamide; N-Methylhistamine; Imidazole-4-acetaldehyde; (1-Ribosylimidazole)-4-acetate; 4-Imidazolone-5-acetate; 4-(beta-Acetylaminoethyl)imidazole; Hydantoin-5-propionate; Imidazole lactate; Ergothioneine; Thiourocanic acid; 4-Oxoglutaramate; Hercynine; Methylimidazole acetaldehyde; Methylimidazoleacetic acid; N-Carbamyl-L-glutamate; Isoglutamine; Formylisoglutamine; Dihydrourocanate; S-(Hercyn-2-yl)-L-cysteine S-oxide; gamma-L-Glutamyl-S-(hercyn-2-yl)-L-cysteine S-oxide

[Modules complete in this genome]
Histidine biosynthesis, PRPP => histidine (M00026)

[Related pathways]
Pentose phosphate pathway; Purine metabolism; Alanine, aspartate and glutamate metabolism
